ZMYND10: predicted functional interactions
Reactome functional interaction network. Organism: Homo sapiens.

ZMYND10 has a predicted functional interaction (classifier score) with DNAAF11 (0.91), DNAI2 (0.89).